L-isoleucine biosynthesis in Salipaludibacillus aurantiacus

Class: Amino-acid biosynthesis. Proteins placed by automatic annotation (unreviewed entries).

Sub-pathway: 2-oxobutanoate from L-threonine
Step 1 of 1: threonine ammonia-lyase (EC 4.3.1.19). Genes: ilvA (SAMN05518684_11220, A0A1H9VRD7)
  L-threonine = 2-oxobutanoate + NH4(+) [RHEA:22108]

Sub-pathway: L-isoleucine from 2-oxobutanoate
Step 1 of 4: acetolactate synthase (EC 2.2.1.6). Genes: SAMN05518684_103313 (A0A1H9RT37), SAMN05518684_103314 (A0A1H9RUE5)
  2 pyruvate + H(+) = (2S)-2-acetolactate + CO2 [RHEA:25249]
Step 2 of 4: ketol-acid reductoisomerase (NADP(+)) (EC 1.1.1.86); ketol-acid reductoisomerase [NAD(P)(+)] (EC 1.1.1.383). Genes: ilvC (SAMN05518684_103315, A0A1H9RV11)
  (2R)-2,3-dihydroxy-3-methylbutanoate + NADP(+) = (2S)-2-acetolactate + NADPH + H(+) [RHEA:22068]
  (2R,3R)-2,3-dihydroxy-3-methylpentanoate + NADP(+) = (S)-2-ethyl-2-hydroxy-3-oxobutanoate + NADPH + H(+) [RHEA:13493]
Step 3 of 4: dihydroxy-acid dehydratase (EC 4.2.1.9). Genes: ilvD (SAMN05518684_12012, A0A1H9WUL1)
  (2R)-2,3-dihydroxy-3-methylbutanoate = 3-methyl-2-oxobutanoate + H2O [RHEA:24809]
  (2R,3R)-2,3-dihydroxy-3-methylpentanoate = (S)-3-methyl-2-oxopentanoate + H2O [RHEA:27694]
Step 4 of 4: branched-chain-amino-acid transaminase (EC 2.6.1.42). Genes: ilvE (SAMN05518684_103312, A0A1H9RSA2)
  L-isoleucine + 2-oxoglutarate = (S)-3-methyl-2-oxopentanoate + L-glutamate [RHEA:24801]
  L-valine + 2-oxoglutarate = 3-methyl-2-oxobutanoate + L-glutamate [RHEA:24813]
  L-leucine + 2-oxoglutarate = 4-methyl-2-oxopentanoate + L-glutamate [RHEA:18321]
Step 4 of 4: branched-chain-amino-acid transaminase (EC 2.6.1.42). Genes: SAMN05518684_11262 (A0A1H9VTB8)
  L-valine + 2-oxoglutarate = 3-methyl-2-oxobutanoate + L-glutamate [RHEA:24813]
  L-isoleucine + 2-oxoglutarate = (S)-3-methyl-2-oxopentanoate + L-glutamate [RHEA:24801]
  L-leucine + 2-oxoglutarate = 4-methyl-2-oxopentanoate + L-glutamate [RHEA:18321]
